L-kynurenine degradation in Loxia curvirostra

Class: Amino-acid degradation. Proteins placed by automatic annotation (unreviewed entries).

Sub-pathway: kynurenate from L-kynurenine
Step 1 of 2: kynurenine--oxoglutarate transaminase (EC 2.6.1.7); cysteine-S-conjugate beta-lyase (EC 4.4.1.13); kynurenine--glyoxylate transaminase (EC 2.6.1.63). Genes: Kyat3 (LOXCUR_R03568, A0A7K7IQE2)
  L-kynurenine + 2-oxoglutarate = kynurenate + L-glutamate + H2O [RHEA:65560]
  an S-substituted L-cysteine + H2O = a thiol + pyruvate + NH4(+) [RHEA:18121]
  L-kynurenine + glyoxylate = kynurenate + glycine + H2O [RHEA:65896]
  3-hydroxy-L-kynurenine + glyoxylate = xanthurenate + glycine + H2O [RHEA:65900]
